Pathway: Aminobenzoate degradation - Pendulispora albinea
KEGG pathway palj00627
Organism: Pendulispora albinea (Prokaryotes > Bacteria > Myxococcota > Pendulispora)
Projected from a reference pathway through KEGG orthologs, so not all of it need apply to this organism.
Only part of this genome's gene assignments is listed here.
Class: Metabolism > Xenobiotics biodegradation and metabolism

Reactions
- 4-Hydroxybenzaldehyde => 4-Hydroxybenzoate. 4-Hydroxybenzaldehyde + NAD+ + H2O <=> 4-Hydroxybenzoate + NADH + H+ (R01293, EC 1.2.1.28). Catalysed by benzaldehyde dehydrogenase (NAD): LZC94_17065.
- 4-Hydroxyphenylglyoxylate => 4-Hydroxybenzaldehyde. 4-Hydroxyphenylglyoxylate <=> 4-Hydroxybenzaldehyde + CO2 (R02672, EC 4.1.1.7). Catalysed by benzoylformate decarboxylase: mdlC (LZC94_24845).
- alpha-Oxo-benzeneacetic acid => Benzaldehyde. alpha-Oxo-benzeneacetic acid <=> Benzaldehyde + CO2 (R01764, EC 4.1.1.7). Catalysed by benzoylformate decarboxylase: mdlC.
- Benzaldehyde => Benzoate. Benzaldehyde + NAD+ + H2O <=> Benzoate + NADH + H+ (R01419, EC 1.2.1.28). Catalysed by benzaldehyde dehydrogenase (NAD): LZC94_17065.
- Benzonitrile => Benzoate. Benzonitrile + 2 H2O <=> Benzoate + Ammonia (R05591, EC 3.5.5.1). Catalysed by nitrilase: LZC94_30165.
- Benzonitrile => Benzamide. Benzonitrile + H2O <=> Benzamide (R05596, EC 4.2.1.84). Catalysed by nitrile hydratase subunit alpha: nthA (LZC94_10985).
- Benzamide => Benzoate. Benzamide + H2O <=> Benzoate + Ammonia (R05590, EC 3.5.1.4). Catalysed by amidase: LZC94_35785.
